Phosphatidylglycerol biosynthesis in Erwinia typographi

Class: Phospholipid metabolism. Proteins placed by automatic annotation (unreviewed entries).

Sub-pathway: phosphatidylglycerol from CDP-diacylglycerol
Step 1 of 2: CDP-diacylglycerol--glycerol-3-phosphate 1-phosphatidyltransferase (EC 2.7.8.5). Genes: pgsA (NG99_10425, A0A0A3Z583)
  a CDP-1,2-diacyl-sn-glycerol + sn-glycerol 3-phosphate = a 1,2-diacyl-sn-glycero-3-phospho-(1'-sn-glycero-3'-phosphate) + CMP + H(+) [RHEA:12593]
Step 2 of 2: phosphatidylglycerophosphatase (EC 3.1.3.27). Genes: NG99_06350 (A0A0A3ZB77)
  a 1,2-diacyl-sn-glycero-3-phospho-(1'-sn-glycero-3'-phosphate) + H2O = a 1,2-diacyl-sn-glycero-3-phospho-(1'-sn-glycerol) + phosphate [RHEA:33751]
